Organism: Acinetobacter baumannii. Proteins placed by automatic annotation (unreviewed entries).

Member: enoyl-[acyl-carrier-protein] reductase (NADH) (EC 1.3.1.9). Genes: fabI (ABUW_3365, A0A077GA87)
  a 2,3-saturated acyl-[ACP] + NAD(+) = a (2E)-enoyl-[ACP] + NADH + H(+) [RHEA:10240]
Member: 3-oxoacyl-[acyl-carrier-protein] reductase (EC 1.1.1.100). Genes: fabG (A7M90_13795, V5VHN7)
  a (3R)-hydroxyacyl-[ACP] + NADP(+) = a 3-oxoacyl-[ACP] + NADPH + H(+) [RHEA:17397]
Member: beta-ketoacyl-[acyl-carrier-protein] synthase I (EC 2.3.1.41). Genes: fabB (ABUW_3065, V5VFT6)
  a fatty acyl-[ACP] + malonyl-[ACP] + H(+) = a 3-oxoacyl-[ACP] + holo-[ACP] + CO2 [RHEA:22836]
  (3Z)-decenoyl-[ACP] + malonyl-[ACP] + H(+) = 3-oxo-(5Z)-dodecenoyl-[ACP] + holo-[ACP] + CO2 [RHEA:54940]
Other members. Genes: accB (A7M90_01885, R4L7L5), acpP (A7M90_13800, V5VGC7), acpP (AUO97_09980, A0A059ZU64), accB (ABUW_1697, A0A0D5YHK3), fabG (ABUW_3108, A0A0D5YKF6), acpP (ABUW_3107, A0A0D5YLI7)

Pathway: fatty acid biosynthesis (lipid metabolism) in Acinetobacter baumannii.
